# Two-component system - Mucilaginibacter gotjawali
KEGG pathway mgot02020
Organism: Mucilaginibacter gotjawali (Prokaryotes > Bacteria > Bacteroidota > Mucilaginibacter)
Genes are placed on KEGG's reference pathway by orthology. The organism may not use every step.
Class: Environmental Information Processing > Signal transduction

Interactions and regulation (reference wiring, genes placed by orthology):
  Orthophosphate is linked to phoR_2/phoR_1 (relation type not given).
  phoR_2/phoR_1 activates phoB_2 and yycF by phosphorylation.
  Potassium cation activates kdpD.
  liaR_1 induces expression of liaR_1.
  Oxygen is linked to fixL_3 (relation type not given).

Genes:
  phoR_2 (MgSA37_04033): Alkaline phosphatase synthesis sensor protein PhoR [K07636; EC 2.7.13.3]
  phoR_1 (MgSA37_00334): Alkaline phosphatase synthesis sensor protein PhoR [K07636; EC 2.7.13.3]
  phoB_2 (MgSA37_01377): Phosphate regulon transcriptional regulatory protein PhoB [K07657]
  yycF (MgSA37_02634): Transcriptional regulatory protein YycF [K07658]
  pstS1 (MgSA37_02771): Phosphate-binding protein PstS 1 precursor [K02040]
  pstS_1 (MgSA37_00792): Phosphate-binding protein PstS precursor [K02040]
  pstS_2 (MgSA37_01182): Phosphate-binding protein PstS precursor [K02040]
  mucD_2 (MgSA37_03657): putative periplasmic serine endoprotease DegP-like precursor [K04771; EC 3.4.21.107]
  mucD_1 (MgSA37_02121): putative periplasmic serine endoprotease DegP-like precursor [K04771; EC 3.4.21.107]
  cusB_1 (MgSA37_00220): Cation efflux system protein CusB precursor [K07798]
  cusB_2 (MgSA37_00221): Cation efflux system protein CusB precursor [K07798]
  cusA_2 (MgSA37_00218): Cation efflux system protein CusA [K07787]
  kdpD (MgSA37_00976): Sensor protein KdpD [K07646; EC 2.7.13.3]
  kdpA (MgSA37_00972): Potassium-transporting ATPase A chain [K01546]
  kdpB (MgSA37_00973): Potassium-transporting ATPase B chain [K01547; EC 7.2.2.6]
  kdpC (MgSA37_00974): Potassium-transporting ATPase C chain [K01548]
  ctaA_1 (MgSA37_01425): Heme A synthase [K02259; EC 1.17.99.9]
  yycG_6 (MgSA37_04290): Sensor histidine kinase YycG [K07652; EC 2.7.13.3]
  walK_2 (MgSA37_02164): Sensor protein kinase WalK [K07652; EC 2.7.13.3]
  yycG_5 (MgSA37_04020): Sensor histidine kinase YycG [K07652; EC 2.7.13.3]
  dnaA (MgSA37_00293): Chromosomal replication initiator protein DnaA [K02313]
  ddpX (MgSA37_00683): D-alanyl-D-alanine dipeptidase [K08641; EC 3.4.13.22]
  MgSA37_04012: TonB-dependent Receptor Plug Domain protein [K19611]
  pfeA_1 (MgSA37_00752): Ferric enterobactin receptor precursor [K19611]
  MgSA37_03804: hypothetical protein [K20483; EC 3.13.2.4]
  MgSA37_03131: hypothetical protein [K20483; EC 3.13.2.4]
  MgSA37_03806: Lanthionine synthetase C-like protein [K20484; EC 3.13.2.4]
  ypdA_4 (MgSA37_04457): Sensor histidine kinase YpdA [K08082; EC 2.7.13.3]
  barA_1 (MgSA37_00567): Signal transduction histidine-protein kinase BarA [K07678; EC 2.7.13.3]
  liaR_1 (MgSA37_00250): Transcriptional regulatory protein LiaR [K11618]
  glnA (MgSA37_01868): Glutamine synthetase [K01915; EC 6.3.1.2]
  glnII (MgSA37_02316): Glutamine synthetase 2 [K01915; EC 6.3.1.2]
  puuA (MgSA37_02320): Gamma-glutamylputrescine synthetase PuuA [K01915; EC 6.3.1.2]
  zraR_2 (MgSA37_02664): Transcriptional regulatory protein ZraR [K07713]
  zraR_6 (MgSA37_03417): Transcriptional regulatory protein ZraR [K07713]
  thlA (MgSA37_02447): Acetyl-CoA acetyltransferase [K00626; EC 2.3.1.9]
  dctA_2 (MgSA37_04120): C4-dicarboxylate transport protein [K11103]
  rpoN (MgSA37_02069): RNA polymerase sigma-54 factor [K03092]
  kinB_1 (MgSA37_01726): Alginate biosynthesis sensor protein KinB [K11383; EC 2.7.13.3]
  hoxK (MgSA37_01678): Uptake hydrogenase small subunit precursor [K06282; EC 1.12.99.6]
  hyaB (MgSA37_01679): Hydrogenase-1 large chain [K06281; EC 1.12.99.6]
  hupC (MgSA37_01680): putative Ni/Fe-hydrogenase B-type cytochrome subunit [K03620]
  MgSA37_00852: hypothetical protein [K03620]
  cheR2 (MgSA37_03055): Chemotaxis protein methyltransferase Cher2 [K00575; EC 2.1.1.80]
  yycG_1 (MgSA37_01689): Sensor histidine kinase YycG [K13924; EC 2.1.1.80, 3.1.1.61]
  cheR (MgSA37_02209): Chemotaxis protein methyltransferase [K13924; EC 2.1.1.80, 3.1.1.61]
  cheB (MgSA37_03054): Chemotaxis response regulator protein-glutamate methylesterase [K03412; EC 3.1.1.61, 3.5.1.44]
  fixL_3 (MgSA37_02023): Sensor protein FixL [K14986; EC 2.7.13.3]
  fnr_2 (MgSA37_01984): Anaerobic regulatory protein [K10914]
  anr_1 (MgSA37_00537): Transcriptional activator protein Anr [K10914]
  cyt (MgSA37_03306): Cytochrome c-552 precursor [K08738]
  MgSA37_02011: hypothetical protein [K15862; EC 7.1.1.9]
  ccoP2 (MgSA37_02013): Cbb3-type cytochrome c oxidase subunit CcoP2 [K00406]
  ythA (MgSA37_02542): putative cytochrome bd menaquinol oxidase subunit I [K00425; EC 7.1.1.7]
  cydB (MgSA37_02541): Cytochrome bd-I ubiquinol oxidase subunit 2 [K00426; EC 7.1.1.7]
  tolC_1 (MgSA37_02725): Outer membrane protein TolC precursor [K12340]
  MgSA37_03296: Outer membrane efflux protein [K12340]
  MgSA37_02576: outer membrane channel protein [K12340]
  bepC_1 (MgSA37_00513): Outer membrane efflux protein BepC precursor [K12340]
  MgSA37_01638: Outer membrane efflux protein [K12340]
  MgSA37_02766: Outer membrane efflux protein [K12340]
  MgSA37_03586: Polysaccharide biosynthesis/export protein [K01991]
  MgSA37_02535: Polysaccharide biosynthesis/export protein [K01991]
  MgSA37_03569: Polysaccharide biosynthesis/export protein [K01991]
  yfkJ (MgSA37_00161): Low molecular weight protein-tyrosine-phosphatase YfkJ [K25307; EC 3.1.3.48]
  wzc_1 (MgSA37_02534): Tyrosine-protein kinase wzc [K16692; EC 2.7.10.3]
  etk (MgSA37_03585): Tyrosine-protein kinase etk [K16692; EC 2.7.10.3]
  MgSA37_00581: Glycosyl hydrolase family 9 [K01179; EC 3.2.1.4]
  celD (MgSA37_02578): Endoglucanase D precursor [K01179; EC 3.2.1.4]
  MgSA37_00352: Endoglucanase C307 precursor [K01179; EC 3.2.1.4]
  celA_1 (MgSA37_02211): Endoglucanase A precursor [K01179; EC 3.2.1.4]
  celA_2 (MgSA37_02218): Endoglucanase A precursor [K01179; EC 3.2.1.4]
  engD (MgSA37_02219): Endoglucanase D precursor [K01179; EC 3.2.1.4]
  celA_3 (MgSA37_02220): Endoglucanase A precursor [K01179; EC 3.2.1.4]
  sigW_4 (MgSA37_02233): ECF RNA polymerase sigma factor SigW [K23514]
  rpoE_4 (MgSA37_01961): ECF RNA polymerase sigma-E factor [K23514]
  MgSA37_02260: RNA polymerase sigma factor [K23514]
  fecI (MgSA37_04258): putative RNA polymerase sigma factor FecI [K23514]
  sigW_5 (MgSA37_03041): ECF RNA polymerase sigma factor SigW [K23514]
  MgSA37_04257: fec operon regulator FecR [K07165]
  MgSA37_01962: fec operon regulator FecR [K07165]
  MgSA37_03042: fec operon regulator FecR [K07165]
  MgSA37_02234: fec operon regulator FecR [K07165]
  MgSA37_02264: fec operon regulator FecR [K07165]
  luxQ_1 (MgSA37_02358): Autoinducer 2 sensor kinase/phosphatase LuxQ [K20974; EC 2.7.13.3]
  luxQ_8 (MgSA37_03769): Autoinducer 2 sensor kinase/phosphatase LuxQ [K20974; EC 2.7.13.3]
